Polyamine metabolism > putrescine biosynthesis > plastidial/nuclear pathway > N-carbamoylputrescine amidohydrolase
Marchantia polymorpha, MapMan bin assignment (PLAZA 5.0)

Identifier: 8.1.1.3
Parent bin: Polyamine metabolism > putrescine biosynthesis > plastidial/nuclear pathway

Genes assigned to this bin (1):
- Mapoly0103s0045
